EMBL GEMs Tsukamurella pulmonis DSM 44142: genome-scale metabolic model of Tsukamurella pulmonis DSM 44142
Built automatically with CarveMe from the RefSeq genome (Machado et al. 2018, PMID 30192979).

The model has 1538 reactions, 1109 metabolites and 841 genes. Metabolites by compartment: cytosol 794, periplasm 159, extracellular space 156.
The model file names no subsystems; reactions are grouped by the subsystem or pathway that their identifiers have in BiGG, VMH, KEGG or MetaCyc, so a group may be only a fragment of its pathway.

Subsystems (reactions, genes):
- Exchange and demand reactions: 156, 0
- Transport, Inner Membrane: 121, 59
- Cofactor and Prosthetic Group Biosynthesis: 113, 108
- Cell Envelope Biosynthesis: 111, 48
- Nucleotide Salvage Pathway: 90, 55
- Transport: 88, 76
- Glycerophospholipid metabolism: 78, 21
- Alternate Carbon Metabolism: 72, 61
- Transport, Outer Membrane Porin: 57, 1
- Membrane Lipid Metabolism: 50, 31
- Transport, extracellular: 39, 34
- Inorganic Ion Transport and Metabolism: 34, 27
- Arginine and proline metabolism: 25, 27
- Purine and Pyrimidine Biosynthesis: 21, 23
- Tyrosine, Tryptophan, and Phenylalanine Metabolism: 20, 22
- Oxidative Phosphorylation: 18, 30
- Glycolysis / Gluconeogenesis: 18, 26
- Valine, leucine, and isoleucine metabolism: 17, 17
- Reactions with no subsystem: 17, 13
- Folate Metabolism: 17, 13
- Methionine Metabolism: 16, 13
- PHAs Metabolism: 14, 2
- Citric Acid Cycle: 13, 18
- Threonine and Lysine Metabolism: 13, 17
- Transport, Outer Membrane: 12, 2
- Membrane Metabolism: 12, 7
- Histidine metabolism: 12, 12
- Fatty Acid Metabolism: 12, 9
- Nitrogen metabolism: 11, 13
- Pentose phosphate pathway: 11, 10
- Pyruvate metabolism: 10, 9
- Glycine and Serine Metabolism: 10, 9
- Cysteine Metabolism: 9, 15
- Redox Metabolism: 8, 11
- Phosphate and sulfur: 8, 2
- Aromatic Compound degradation: 7, 5
- Vitamins and Cofactor Biosynthesis: 6, 4
- Alanine and Aspartate Metabolism: 6, 9
- Lysine metabolism: 6, 8
- Fatty acid activation: 6, 8
- Anaplerotic Reactions: 6, 6
- Lipids: 5, 6
- Murein Recycling: 5, 3
- Carbohydrates and related molecules: 5, 2
- 4 hydroxyphenylacetate catabolism: 5, 2
- Valine, leucine and isoleucine degradation: 5, 3
- Glutamate metabolism: 5, 6
- Butanoate metabolism: 4, 4
- Amino Acid Metabolism: 4, 6
- Sulfur metabolism: 4, 4
- Other Amino Acid Metabolism: 4, 6
- Polyprenyl Metabolism: 4, 1
- Glyoxylate Metabolism: 4, 3
- Xylan Metabolism: 4, 2
- Fatty Acid Degradation: 3, 9
- Propanoate metabolism: 3, 8
- Nucleotide Metabolism: 3, 3
- TCA cycle: 3, 6
- Methylglyoxal Metabolism: 3, 4
- Pyrimidine metabolism: 3, 3
- Membrane bioenergetics: 3, 2
- Galactose metabolism: 3, 1
- Glyoxylate and dicarboxylate metabolism: 3, 5
- Glycine, serine, alanine, and threonine metabolism: 3, 2
- Energy Metabolism: 3, 2
- Murein Biosynthesis: 3, 3
- NAD Metabolism: 3, 2
- Purine synthesis: 2, 1
- Purine metabolism: 2, 2
- Glycine, serine and threonine metabolism: 2, 2
- Alternate Carbon and Nitrogen source, Amines and Polyamines Metabolism: 2, 2
- Starch and sucrose metabolism: 2, 2
- Glycerolipid metabolism: 2, 3
- Riboflavin metabolism: 2, 2
- Glucan Metabolism: 2, 1
- Putative Transporters: 2, 1
- Tyrosine metabolism: 2, 2
- Channel-type facilitator: 2, 6
- Fructose and mannose metabolism: 2, 2
- Sugar Metabolism: 2, 2
- Biomass and maintenance functions: 2, 3
- Gluconeogenesis: 2, 1
- Respiration: 2, 2
- Cofactor Metabolism: 2, 2
- Benzoate degradation: 1, 3
- Urea cycle and metabolism of amino groups: 1, 1
- Aromatic Compounds Degradation, B Ketoadipate pathway: 1, 1
- Aminosugars metabolism: 1, 1
- Nucleotides and nucleic acids: 1, 0
- Transport of unknown mechanism: 1, 0
- Thiamine metabolism: 1, 1
- IMP Biosynthesis: 1, 3
- Ubiquinone Biosynthesis: 1, 1
- beta-Alanine metabolism: 1, 0
- Cellulose Metabolism: 1, 0
- Transport, ABC system: 1, 0
- Folate biosynthesis: 1, 0
- UTP/CTP de novo Synthesis: 1, 1
- Methane metabolism: 1, 1
- Photosynthesis: 1, 0
- One carbon pool by folate: 1, 1
- Central Metabolism: 1, 1
- Calvin cycle/Pentose phosphate pathway: 1, 0
- Glutathione metabolism: 1, 1
- Amino acids and related molecules: 1, 0
- Laminarine Metabolism: 1, 1
- Inositol phosphate metabolism: 1, 1
- 1 2 Propanediol Catabolism: 1, 1
- Inositol Metabolism: 1, 1
- Nicotinate and nicotinamide metabolism: 1, 1
- Other: 1, 0
- CoA Biosynthesis: 1, 1
- Vitamin B6 metabolism: 1, 1
- Pyridoxine Metabolism: 1, 1
- Nucleotides: 1, 2
- Secondary transporters: 1, 0
- Oxidoreduction of electron transfer metabolites: 1, 1
- Cofactor and Prosthetic Group Metabolism: 1, 5
- Tryptophan metabolism: 1, 3
- UREA CYCLE: 1, 7
- Aromatic Compounds Degradation, Toluene Pathway: 1, 2

Biomass reaction Biomass reaction: 0.000215957 10-Formyltetrahydrofolate + 0.497466 L-Alanine + 0.000215957 S-Adenosyl-L-methionine + 0.286451 L-Arginine + 0.233442 L-Asparagine + 0.233442 L-Aspartate + 52.4155 ATP + 0.00504062 Calcium + 0.00504062 Chloride + 0.000557809 Coenzyme A + 9.68419e-05 Co2+ + 0.129292 CTP + 0.000686609 Cu2+ + 0.0886878 L-Cysteine + 0.0253397 DATP + 0.0261638 DCTP + 0.0261638 DGTP + 0.0253397 DTTP + 0.000215957 Flavin adenine dinucleotide oxidized + 0.00650293 Fe2+ + 0.00756142 Fe3+ + 0.254849 L-Glutamine + 0.254849 L-Glutamate + 0.59329 Glycine + 0.208303 GTP + 47.0666 H2O + 0.0917461 L-Histidine + 0.281354 L-Isoleucine + 0.189029 Potassium + 0.436303 L-Leucine + 0.332324 L-Lysine + 0.148832 L-Methionine + 0.00840103 Magnesium + 0.000215957 5,10-Methylenetetrahydrofolate + 0.000669178 Mn2+ + 9.68419e-05 Menaquinol 8 + 0.00177318 Nicotinamide adenine dinucleotide + 0.000432883 Nicotinamide adenine dinucleotide phosphate + 0.179414 L-Phenylalanine + 0.214074 L-Proline + 0.000215957 Pyridoxal 5'-phosphate + 0.000215957 Riboflavin + 0.208977 L-Serine + 0.004201 Sulfate + 0.000215957 5,6,7,8-Tetrahydrofolate + 0.000215957 Thiamine diphosphate + 0.245675 L-Threonine + 0.0550478 L-Tryptophan + 0.133541 L-Tyrosine + 0.0968419 Undecaprenyl-diphospho-N-acetylmuramoyl-(N-acetylglucosamine)-L-ala-D-glu-meso-2,6-diaminopimeloyl-D-ala-D-ala + 0.139553 UTP + 0.409798 L-Valine + 0.000330231 Zinc => 52.2462 ADP + 52.2462 H+ + 52.242 Phosphate + 0.749462 Diphosphate